AGORA2 Prevotella melaninogenica D18: Peptide metabolism
Organism: Prevotella melaninogenica D18
19 reactions and 5 genes.
Reactions are grouped by the subsystem they have in other AGORA2 strains.

reaction | equation | compartment | EC | gene rule | PMID
AAAOR: alpha-amino acid:NAD+ oxidoreductase (deaminating) | alpha-Amino acid + H2O + NAD+ ⇌ 2-Oxocarboxylate + NADH + Ammonium | cytoplasm | - | WP_004360740.1 | -
ALAASP1c: Hydrolysis of L-alanyl-L-aspartate | L-alanyl-L-aspartate + H2O ⇌ L-alanine + L-aspartate | cytoplasm | 3.4.11.23 | HMPREF0660_RS12375 or HMPREF0660_RS04495 or HMPREF0660_RS04550 or HMPREF0660_RS11135 | -
ALAGLN1c: Hydrolysis of L-alanyl-L-glutamine | L-alanyl-L-glutamine + H2O ⇌ L-alanine + L-glutamine | cytoplasm | 3.4.11.23 | HMPREF0660_RS12375 or HMPREF0660_RS04495 or HMPREF0660_RS11135 or HMPREF0660_RS04550 | -
ALAGLU1c: Hydrolysis of L-alanyl-L-glutamate | L-alanyl-L-glutamate + H2O ⇌ L-alanine + L-glutamate | cytoplasm | 3.4.11.23 | HMPREF0660_RS04495 or HMPREF0660_RS12375 or HMPREF0660_RS04550 or HMPREF0660_RS11135 | -
ALAGLY1c: Hydrolysis of L-alanylglycine | L-alanylglycine + H2O ⇌ L-alanine + Glycine | cytoplasm | 3.4.11.23 | HMPREF0660_RS12375 or HMPREF0660_RS04495 or HMPREF0660_RS11135 or HMPREF0660_RS04550 | -
ALAHIS1c: Hydrolysis of L-alanyl-L-histidine | L-alanyl-L-histidine + H2O ⇌ L-alanine + L-histidine | cytoplasm | 3.4.11.23 | HMPREF0660_RS12375 or HMPREF0660_RS04495 or HMPREF0660_RS11135 or HMPREF0660_RS04550 | -
ALALEU1c: Hydrolysis of L-alanyl-L-leucine | L-alanyl-L-leucine + H2O ⇌ L-alanine + L-leucine | cytoplasm | 3.4.11.23 | HMPREF0660_RS12375 or HMPREF0660_RS04495 or HMPREF0660_RS11135 or HMPREF0660_RS04550 | -
ALATHR1c: Hydrolysis of L-alanyl-L-threonine | L-alanyl-L-threonine + H2O ⇌ L-alanine + L-threonine | cytoplasm | 3.4.11.23 | HMPREF0660_RS12375 or HMPREF0660_RS04495 or HMPREF0660_RS11135 or HMPREF0660_RS04550 | -
METALA1c: Hydrolysis of L-methionyl-L-alanine | H2O + L-methionyl-L-alanine ⇌ L-alanine + L-methionine | cytoplasm | 3.4.11.23 | HMPREF0660_RS12375 or HMPREF0660_RS04495 or HMPREF0660_RS04550 or HMPREF0660_RS11135 | -
GLYMET1c: Hydrolysis of Glycyl-L-methionine | Glycyl-L-methionine + H2O ⇌ Glycine + L-methionine | cytoplasm | 3.4.11.23 | HMPREF0660_RS04495 or HMPREF0660_RS12375 or HMPREF0660_RS11135 or HMPREF0660_RS04550 | -
GLYASN1c: Hydrolysis of Glycyl-L-asparagine | Glycyl-L-asparagine + H2O ⇌ L-asparagine + Glycine | cytoplasm | 3.4.11.23 | HMPREF0660_RS12375 or HMPREF0660_RS04495 or HMPREF0660_RS04550 or HMPREF0660_RS11135 | -
GLYASP1c: Hydrolysis of Glycyl-L-aspartate | Glycyl-L-aspartate + H2O ⇌ L-aspartate + Glycine | cytoplasm | 3.4.11.23 | HMPREF0660_RS04495 or HMPREF0660_RS12375 or HMPREF0660_RS04550 or HMPREF0660_RS11135 | -
GLYGLN1c: Hydrolysis of Glycyl-L-glutamine | Glycyl-L-glutamine + H2O ⇌ L-glutamine + Glycine | cytoplasm | 3.4.11.23 | HMPREF0660_RS04495 or HMPREF0660_RS12375 or HMPREF0660_RS11135 or HMPREF0660_RS04550 | -
GLYGLU1c: Hydrolysis of Glycyl-L-glutamate | Glycyl-L-glutamate + H2O ⇌ L-glutamate + Glycine | cytoplasm | 3.4.11.23 | HMPREF0660_RS04495 or HMPREF0660_RS12375 or HMPREF0660_RS11135 or HMPREF0660_RS04550 | -
GLYLEUHYDROc: Hydrolysis of Glycylleucine | Glycylleucine + H2O ⇌ Glycine + L-leucine | cytoplasm | 3.4.11.2 | HMPREF0660_RS12375 or HMPREF0660_RS04495 or HMPREF0660_RS04550 or HMPREF0660_RS11135 | -
GLYPHEHYc: Hydrolysis of Glycylphenylalanine | Glycylphenylalanine + H2O ⇌ Glycine + L-phenylalanine | cytoplasm | 3.4.11.2 | HMPREF0660_RS04495 or HMPREF0660_RS12375 or HMPREF0660_RS04550 or HMPREF0660_RS11135 | -
GLYPROPRO1c: Hydrolysis of Prolylglycine | Glycylproline + H2O ⇌ Glycine + L-proline | cytoplasm | 3.4.13.18 | HMPREF0660_RS12375 or HMPREF0660_RS04495 or HMPREF0660_RS11135 or HMPREF0660_RS04550 | -
GLYTYR1c: Hydrolysis of Glycyl-L-tyrosine | Glycyl-L-tyrosine + H2O ⇌ Glycine + L-tyrosine | cytoplasm | 3.4.11.23 | HMPREF0660_RS12375 or HMPREF0660_RS04495 or HMPREF0660_RS04550 or HMPREF0660_RS11135 | -
AMPTASEGC: Gly-Cys aminopeptidase | Gly-Cys + H2O → L-cysteine + Glycine | cytoplasm | - | HMPREF0660_RS12375 or HMPREF0660_RS04495 or HMPREF0660_RS04550 or HMPREF0660_RS11135 | -